Organism: Tortispora caseinolytica NRRL Y-17796. Proteins placed by automatic annotation (unreviewed entries).

Member: deoxyhypusine monooxygenase (EC 1.14.99.29). Genes: LIA1 (CANCADRAFT_2947, A0A1E4THL6)
  [eIF5A protein]-deoxyhypusine + AH2 + O2 = [eIF5A protein]-hypusine + A + H2O [RHEA:14101]

Pathway: eIF5A hypusination (protein modification) in Tortispora caseinolytica NRRL Y-17796.
